One subsystem of EMBL GEMs Lampropedia cohaerens CT6, a genome-scale metabolic model of Lampropedia cohaerens CT6: 13 reactions and 14 genes.
The model file names no subsystems; reactions are grouped by the subsystem or pathway that their identifiers have in BiGG, VMH, KEGG or MetaCyc, so a group may be only a fragment of its pathway.

1. Alkaline phosphatase  Dihydroneopterin, EC 3.1.3.1
   2-Amino-4-hydroxy-6-(erythro-1,2,3-trihydroxypropyl)dihydropteridine triphosphate + 3 H2O -> Dihydroneopterin + 2 H+ + 3 Phosphate  (cytosol)
   Genes: WP_046741471.1 or WP_046741485.1

2. Glycolaldehyde dehydrogenase, EC 1.2.1.21
   Glycolaldehyde + H2O + NAD+ -> Glycolate + 2 H+ + NADH  (cytosol)
   Genes: WP_046741750.1 or WP_046742420.1

3. 2-amino-4-hydroxy-6-hydroxymethyldihydropteridine diphosphokinase
   ATP + 2 Amino 4 hydroxy 6 hydroxymethyl 7 8 dihydropteridine -> AMP + H+ + 2 Amino 4 hydroxy 6 hydroxymethyl 7 8 dihydropteridine diphosphate  (cytosol)
   Genes: WP_046741255.1

4. Dihydropteroate synthase, EC 2.5.1.15
   4-Aminobenzoate + 2 Amino 4 hydroxy 6 hydroxymethyl 7 8 dihydropteridine diphosphate -> Dihydropteroate + Diphosphate  (cytosol)
   Genes: WP_046740824.1 or WP_046741255.1

5. Methylenetetrahydrofolate dehydrogenase (NADP), EC 1.5.1.5
   5,10-Methylenetetrahydrofolate + NADP+ <-> 5,10-Methenyltetrahydrofolate + NADPH  (cytosol)
   Genes: WP_046741228.1 or WP_046741742.1

6. Methenyltetrahydrofolate cyclohydrolase, EC 3.5.4.9
   H2O + 5,10-Methenyltetrahydrofolate <-> 10-Formyltetrahydrofolate + H+  (cytosol)
   Genes: WP_046741228.1 or WP_046741742.1

7. Formyltetrahydrofolate deformylase, EC 3.5.1.10
   10-Formyltetrahydrofolate + H2O -> Formate + H+ + 5,6,7,8-Tetrahydrofolate  (cytosol)
   Genes: WP_046740798.1 or WP_046741743.1

8. Formate-tetrahydrofolate ligase, EC 6.3.4.3
   ATP + Formate + 5,6,7,8-Tetrahydrofolate -> 10-Formyltetrahydrofolate + ADP + Phosphate  (cytosol)
   Genes: WP_046741742.1

9. Tetrahydrofolate aminomethyltransferase, EC 2.1.2.10
   H2O + 5,10-Methenyltetrahydrofolate -> 5-Formyltetrahydrofolate + H+  (cytosol)
   Genes: WP_046740756.1

10. Aminomethyltransferase, EC 2.1.2.10
   5-Formyltetrahydrofolate + H+ -> H2O + 5,10-Methenyltetrahydrofolate  (cytosol)
   Genes: WP_046742759.1

11. 5 10 methylenetetrahydrofolatereductase  NADPH, EC 1.5.1.20
   2 H+ + 5,10-Methylenetetrahydrofolate + NADPH -> 5-Methyltetrahydrofolate + NADP+  (cytosol)
   Genes: WP_046741424.1

12. Dihydrofolate reductase
   7,8-Dihydrofolate + NADP+ <-> NADPH + Folate  (cytosol)
   Genes: WP_046741575.1

13. Folate reductase, EC 1.5.1.3
   NADPH + Folate -> 7,8-Dihydrofolate + NADP+  (cytosol)
   Genes: WP_046741575.1

Subsystem: Folate Metabolism